Protein lipoylation via endogenous pathway in Halorarum halophilum

Class: Protein modification. Proteins placed by automatic annotation (unreviewed entries).

Sub-pathway: protein N(6)-(lipoyl)lysine from octanoyl-[acyl-carrier-protein]
Step 2 of 2: lipoyl synthase (EC 2.8.1.8). Genes: lipA (HUG10_12120, A0A7D5GLS7)
  [[Fe-S] cluster scaffold protein carrying a second [4Fe-4S](2+) cluster] + N(6)-octanoyl-L-lysyl-[protein] + 2 oxidized [2Fe-2S]-[ferredoxin] + 2 S-adenosyl-L-methionine + 4 H(+) = [[Fe-S] cluster scaffold protein] + N(6)-[(R)-dihydrolipoyl]-L-lysyl-[protein] + 4 Fe(3+) + 2 hydrogen sulfide + 2 5'-deoxyadenosine + 2 L-methionine + 2 reduced [2Fe-2S]-[ferredoxin] [RHEA:16585]
